KBase model GCF_000026065.1: Pyrimidine metabolism
Organism: Latilactobacillus sakei subsp. sakei 23K
44 reactions and 33 genes.
The model file names no subsystems; reactions are grouped by the subsystem or pathway that their identifiers have in BiGG, VMH, KEGG or MetaCyc, so a group may be only a fragment of its pathway.

reaction | equation | compartment | EC | gene rule | PMID
ATP:CMP phosphotransferase | ATP + CMP + H+ <=> ADP + CDP | cytosol | 2.7.4.14, 2.7.4.25 | LCA_RS05085 | -
2'-Deoxycytidine diphosphate:oxidized-thioredoxin 2'-oxidoreductase | CDP + trdrd => H2O + dCDP + trdox | cytosol | 1.17.4.1 | LCA_RS04710 and LCA_RS00115 and LCA_RS04705 | -
ATP:dCMP phosphotransferase | ATP + H+ + dCMP <=> ADP + dCDP | cytosol | 2.7.4.14, 2.7.4.25 | LCA_RS05085 | -
dCTP:cytidine 5'-phosphotransferase | dCTP + Cytidine <=> CMP + H+ + dCDP | cytosol | 2.7.1.48 | LCA_RS06815 | -
dCTP:uridine 5'-phosphotransferase | Uridine + dCTP <=> H+ + UMP + dCDP | cytosol | 2.7.1.48 | LCA_RS06815 | -
dATP:uridine 5'-phosphotransferase | dATP + Uridine <=> H+ + UMP + dADP | cytosol | 2.7.1.48 | LCA_RS06815 | -
dTTP:uridine 5'-phosphotransferase | Uridine + TTP <=> H+ + UMP + dTDP | cytosol | 2.7.1.48 | LCA_RS06815 | -
UTP:uridine 5'-phosphotransferase | UTP + Uridine <=> UDP + H+ + UMP | cytosol | 2.7.1.48 | LCA_RS06815 | -
dGTP:uridine 5'-phosphotransferase | dGTP + Uridine <=> H+ + UMP + dGDP | cytosol | 2.7.1.48 | LCA_RS06815 | -
GTP:uridine 5'-phosphotransferase | GTP + Uridine <=> GDP + H+ + UMP | cytosol | 2.7.1.48 | LCA_RS06815 | -
ATP:uridine 5'-phosphotransferase | ATP + Uridine <=> ADP + H+ + UMP | cytosol | 2.7.1.48 | LCA_RS06815 | -
dUTP:uridine 5'-phosphotransferase | Uridine + dUTP <=> H+ + UMP + dUDP | cytosol | 2.7.1.48 | LCA_RS06815 | -
ITP:uridine 5'-phosphotransferase | ITP + Uridine <=> H+ + IDP + UMP | cytosol | 2.7.1.48 | LCA_RS06815 | -
ITP:cytidine 5'-phosphotransferase | ITP + Cytidine <=> CMP + H+ + IDP | cytosol | 2.7.1.48 | LCA_RS05085 | -
ATP:UMP phosphotransferase | ATP + H+ + UMP => ADP + UDP | cytosol | 2.7.4.14, 2.7.4.22, 2.7.4.4 | - | -
dUTP:cytidine 5'-phosphotransferase | dUTP + Cytidine <=> CMP + H+ + dUDP | cytosol | 2.7.1.48 | LCA_RS06815 | -
dGTP:cytidine 5'-phosphotransferase | dGTP + Cytidine <=> CMP + H+ + dGDP | cytosol | 2.7.1.48 | LCA_RS06815 | -
dTTP:cytidine 5'-phosphotransferase | TTP + Cytidine <=> CMP + H+ + dTDP | cytosol | 2.7.1.48 | LCA_RS06815 | -
ATP:dTMP phosphotransferase | ATP + H+ + dTMP <=> ADP + dTDP | cytosol | 2.7.4.12, 2.7.4.13, 2.7.4.9 | LCA_RS01615 | -
dATP:cytidine 5'-phosphotransferase | dATP + Cytidine <=> CMP + H+ + dADP | cytosol | 2.7.1.48 | LCA_RS06815 | -
NADPH:oxidized-thioredoxin oxidoreductase | NADPH + H+ + trdox <=> NADP + trdrd | cytosol | 1.6.4.5, 1.8.1.9 | LCA_RS02680 and LCA_RS01935 and LCA_RS02780 and LCA_RS02080 | -
2'-Deoxyuridine 5'-triphosphate:oxydized-thioredoxin 2'-oxidoreductase | CTP + trdrd => H2O + dCTP + trdox | cytosol | 1.17.4.2 | LCA_RS07240 | -
2'-Deoxyuridine 5'-triphosphate:oxydized-thioredoxin 2'-oxidoreductase | UTP + trdrd => H2O + dUTP + trdox | cytosol | 1.17.4.2 | LCA_RS07240 | -
dUTP nucleotidohydrolase | H2O + dUTP => PPi + 2 H+ + dUMP | cytosol | 3.6.1.19, 3.6.1.23 | LCA_RS08395 | -
ATP:deoxyuridine 5'-phosphotransferase | ATP + Deoxyuridine <=> ADP + H+ + dUMP | cytosol | 2.7.1.21 | LCA_RS05670 | -
5,10-Methylenetetrahydrofolate:dUMP C-methyltransferase | 5-10-Methylenetetrahydrofolate + dUMP => dTMP + Dihydrofolate | cytosol | 2.1.1.45 | LCA_RS05005 | -
ATP:thymidine 5'-phosphotransferase | ATP + Thymidine <=> ADP + H+ + dTMP | cytosol | 2.7.1.21 | LCA_RS05670 | -
2'-Deoxyuridine 5'-diphosphate:oxidized-thioredoxin 2'-oxidoreductase | UDP + trdrd => H2O + dUDP + trdox | cytosol | 1.17.4.1 | LCA_RS04710 and LCA_RS00115 and LCA_RS04705 | -
dCMP aminohydrolase | H2O + H+ + dCMP => NH3 + dUMP | cytosol | 3.5.4.12 | LCA_RS05335 | -
Orotidine-5'-phosphate:diphosphate phospho-alpha-D-ribosyl-transferase | PRPP + Orotate => PPi + H+ + Orotidylic acid | cytosol | 2.4.2.10 | LCA_RS04800 | -
orotidine-5'-phosphate carboxy-lyase (UMP-forming) | H+ + Orotidylic acid => CO2 + UMP | cytosol | 4.1.1.23 | LCA_RS04795 | -
(S)-Dihydroorotate amidohydrolase | H2O + S-Dihydroorotate <=> H+ + N-Carbamoyl-L-aspartate | cytosol | 3.5.2.3 | LCA_RS04770 | -
GTP:cytidine 5'-phosphotransferase | GTP + Cytidine <=> GDP + CMP + H+ | cytosol | 2.7.1.-, 2.7.1.48 | LCA_RS06815 | -
UTP:L-glutamine amido-ligase (ADP-forming) | H2O + ATP + L-Glutamine + UTP => ADP + Phosphate + L-Glutamate + CTP + 2 H+ | cytosol | 6.3.4.2 | LCA_RS08125 | -
UTP:ammonia ligase(ADP-forming) | ATP + NH3 + UTP <=> ADP + Phosphate + CTP + 2 H+ | cytosol | 6.3.4.2 | LCA_RS08125 | -
hydrogen-carbonate:L-glutamine amido-ligase (ADP-forming, carbamate-phosphorylating) | H2O + 2 ATP + L-Glutamine + H2CO3 => 2 ADP + Phosphate + L-Glutamate + 2 H+ + Carbamoylphosphate | cytosol | 6.3.5.5 | LCA_RS04775 and LCA_RS04780 | -
Carbamoyl-phosphate:L-aspartate carbamoyltransferase | L-Aspartate + Carbamoylphosphate => Phosphate + H+ + N-Carbamoyl-L-aspartate | cytosol | 2.1.3.2 | LCA_RS04765 | -
ATP:cytidine 5'-phosphotransferase | ATP + Cytidine <=> ADP + CMP + H+ | cytosol | 2.7.1.-, 2.7.1.213, 2.7.1.48 | LCA_RS06815 | -
UTP:cytidine 5'-phosphotransferase | UTP + Cytidine <=> UDP + CMP + H+ | cytosol | 2.7.1.48 | LCA_RS06815 | -
Uridine:phosphate alpha-D-ribosyltransferase | Phosphate + Uridine <=> Uracil + Ribose 1-phosphate | cytosol | 2.4.2.2, 2.4.2.3 | LCA_RS04045 | -
uracil hydro-lyase (adding D-ribose 5-phosphate;pseudouridine-5'-phosphate-forming) | Uracil + ribose-5-phosphate => H2O + Pseudouridine 5'-phosphate | cytosol | 3.2.-.-, 4.2.1.70 | (LCA_RS06180 and LCA_RS08585) or (LCA_RS07100 and LCA_RS06535 and LCA_RS05115 and LCA_RS04750 and LCA_RS03150) | -
UMP:diphosphate phospho-alpha-D-ribosyltransferase | Uracil + PRPP => PPi + H+ + UMP | cytosol | 2.4.2.9 | LCA_RS05645 and LCA_RS04755 | -
deoxyuridine:orthophosphate 2-deoxy-D-ribosyltransferase | Phosphate + Deoxyuridine <=> Uracil + deoxyribose-1-phosphate | cytosol | 2.4.2.1, 2.4.2.23, 2.4.2.3 | LCA_RS04025 or LCA_RS04045 | -
Cytidine:orthophosphate alpha-D-ribosyltransferase | Phosphate + Cytidine <=> Cytosine + Ribose 1-phosphate | cytosol | 2.4.2.2 | LCA_RS04045 | -

Genes: LCA_RS05085, LCA_RS06815, LCA_RS07240, LCA_RS04795, LCA_RS05335, LCA_RS04800, LCA_RS04770, LCA_RS05670, LCA_RS06180, LCA_RS08585, LCA_RS07100, LCA_RS06535, LCA_RS05115, LCA_RS04750, LCA_RS03150, LCA_RS05645, LCA_RS04755, LCA_RS08125, LCA_RS04765, LCA_RS04775, LCA_RS04780, LCA_RS04045, LCA_RS04710, LCA_RS00115, LCA_RS04705, LCA_RS04025, LCA_RS08395, LCA_RS01615, LCA_RS02680, LCA_RS01935, LCA_RS02780, LCA_RS02080, LCA_RS05005